L-arabinan degradation in Clohesyomyces aquaticus

Class: Glycan metabolism. Proteins placed by automatic annotation (unreviewed entries).

Other members. Genes: BCR34DRAFT_609121 (A0A1Y1XXY2), BCR34DRAFT_576189 (A0A1Y1YPL0), BCR34DRAFT_522105 (A0A1Y1YTE5), BCR34DRAFT_492496 (A0A1Y1YZ51), BCR34DRAFT_489181 (A0A1Y1ZBX8)
